L-ascorbate biosynthesis in Acrocarpospora macrocephala

Class: Cofactor biosynthesis. Proteins placed by automatic annotation (unreviewed entries).

Other members. Genes: Amac_100230 (A0A5M3X3T9)
